Starch and sucrose metabolism - Pseudomonas sessilinigenes
KEGG pathway psep00500
Organism: Pseudomonas sessilinigenes (Prokaryotes > Bacteria > other Gammaproteobacteria > Pseudomonas)
Projected from a reference pathway through KEGG orthologs, so not all of it need apply to this organism.
Class: Metabolism > Carbohydrate metabolism

Trehalose biosynthesis, D-glucose-1P => trehalose (module M00565, partly present):
1) D-Glucose 1-phosphate => ADP-glucose. Reaction R00948. No gene is listed for this step.
2) ADP-glucose => Amylose. ADP-glucose + Amylose <=> ADP + Amylose (R02421, EC 2.4.1.21). Catalysed by starch synthase: C4K39_5195.
3) Amylose <=> Starch (R02110, EC 2.4.1.18). Catalysed by 1,4-alpha-glucan branching enzyme: C4K39_5204.
4) Starch => Maltodextrin. Starch + n H2O <=> (n+1) Maltodextrin (R11261, EC 3.2.1.68). Catalysed by isoamylase: C4K39_5200.
5) Maltodextrin <=> 1-alpha-D-[(1->4)-alpha-D-Glucosyl](n-1)-alpha-D-glucopyranoside (R01824, EC 5.4.99.15). Catalysed by (1->4)-alpha-D-glucan 1-alpha-D-glucosylmutase: C4K39_5198.
6) 1-alpha-D-[(1->4)-alpha-D-Glucosyl](n-1)-alpha-D-glucopyranoside => alpha,alpha-Trehalose. 1-alpha-D-[(1->4)-alpha-D-Glucosyl](n-1)-alpha-D-glucopyranoside + H2O <=> alpha,alpha-Trehalose + Maltodextrin (R11256, EC 3.2.1.141). Catalysed by maltooligosyltrehalose trehalohydrolase: C4K39_5196.

Glycogen degradation, glycogen => glucose-6P (module M00855, partly present):
1) Starch => D-Glucose 1-phosphate. Starch + Orthophosphate <=> Amylose + D-Glucose 1-phosphate (R02111, EC 2.4.1.1). Catalysed by glycogen phosphorylase: C4K39_0396; 4-alpha-glucanotransferase: C4K39_5197.
2) D-Glucose 1-phosphate <=> D-Glucose 6-phosphate (R08639, EC 5.4.2.2). Catalysed by phosphoglucomutase: C4K39_2936; phosphomannomutase / phosphoglucomutase: C4K39_3608.

Further reactions:
D-Glucose 1-phosphate => UDP-glucose. UTP + D-Glucose 1-phosphate <=> Diphosphate + UDP-glucose (R00289, EC 2.7.7.9). Catalysed by UTP--glucose-1-phosphate uridylyltransferase: C4K39_5371.
D-Glucose 1-phosphate => CDP-glucose. CTP + D-Glucose 1-phosphate <=> Diphosphate + CDP-glucose (R00956, EC 2.7.7.33). Catalysed by glucose-1-phosphate cytidylyltransferase: C4K39_1691.
D-Glucose => D-Glucose 6-phosphate. ATP + D-Glucose <=> ADP + D-Glucose 6-phosphate (R00299, EC 2.7.1.2). Catalysed by glucokinase: C4K39_3256.
D-Glucose 6-phosphate <=> D-Fructose 6-phosphate (R00771, EC 5.3.1.9). Catalysed by glucose-6-phosphate isomerase: C4K39_4373.
alpha,alpha'-Trehalose 6-phosphate => D-Glucose + D-Glucose 6-phosphate. H2O + alpha,alpha'-Trehalose 6-phosphate <=> D-Glucose + D-Glucose 6-phosphate (R00837, EC 3.2.1.93). Catalysed by trehalose-6-phosphate hydrolase: C4K39_4695.
alpha,alpha-Trehalose => alpha,alpha'-Trehalose 6-phosphate. alpha,alpha-Trehalose + Protein N(pi)-phospho-L-histidine <=> alpha,alpha'-Trehalose 6-phosphate + Protein histidine (R02780, EC 2.7.1.201). Catalysed by trehalose PTS system EIIBC or EIIBCA component: C4K39_4694.
alpha-Maltose 1-phosphate => Amylose. alpha-Maltose 1-phosphate + Amylose(n) <=> Orthophosphate + Amylose(n+2) (R09994, EC 2.4.99.16). Catalysed by starch synthase (maltosyl-transferring): C4K39_5206.
Cellobiose => D-Glucose. Cellobiose + H2O <=> 2 D-Glucose (R00306, EC 3.2.1.21). Catalysed by beta-glucosidase: C4K39_1405.
Cellobiose => 6-Phospho-beta-D-glucosyl-(1,4)-D-glucose. Protein N(pi)-phospho-L-histidine + Cellobiose <=> Protein histidine + 6-Phospho-beta-D-glucosyl-(1,4)-D-glucose (R11172, EC 2.7.1.205). Catalysed by cellobiose PTS system EIIC component: C4K39_2770.
Cellodextrin => Cellobiose + D-Glucose. Cellodextrin + (n-2) H2O <=> (n-2) D-Glucose + Cellobiose (R02887, EC 3.2.1.21). Catalysed by beta-glucosidase: C4K39_1405.
Starch <=> Dextrin + Maltose (R02112, EC 3.2.1.1). Catalysed by maltose alpha-D-glucosyltransferase / alpha-amylase: C4K39_5205.
Maltose <=> alpha,alpha-Trehalose (R01557, EC 5.4.99.16). Catalysed by maltose alpha-D-glucosyltransferase / alpha-amylase: C4K39_5205.
Maltose => D-Glucose + Amylose. Amylose + n D-Glucose <=> n Maltose (R05196, EC 2.4.1.25). Catalysed by 4-alpha-glucanotransferase: C4K39_5197.
Maltodextrin => Maltose. Maltodextrin + H2O <=> Maltose (R11262, EC 3.2.1.1). Catalysed by maltose alpha-D-glucosyltransferase / alpha-amylase: C4K39_5205.
D-Fructose => D-Fructose 6-phosphate. ATP + D-Fructose <=> ADP + D-Fructose 6-phosphate (R00760, EC 2.7.1.4). Catalysed by fructokinase: C4K39_5080.
beta-D-Glucoside => D-Glucose. beta-D-Glucoside + H2O <=> D-Glucose + ROH (R03527, EC 3.2.1.21). Catalysed by beta-glucosidase: C4K39_1405.

Compounds on the reference map, across all species:
UDP-glucose; D-Glucose; D-Fructose 6-phosphate; Sucrose; D-Glucose 6-phosphate; D-Fructose; D-Glucose 1-phosphate; Cellobiose; Maltose; Isomaltose; Starch; Dextran; GDP-glucose; ADP-glucose; CDP-glucose; beta-D-Glucose 1-phosphate; alpha,alpha'-Trehalose 6-phosphate; Amylose; Dextrin; Cellulose; beta-D-Glucoside; 1,3-beta-D-Glucan; Cyclomaltodextrin; alpha,alpha-Trehalose; alpha-D-Glucose 1,6-bisphosphate; Levanbiose; Cellodextrin; Maltodextrin; Sucrose 6'-phosphate; Maltose 6'-phosphate; (2,1-beta-D-Fructosyl)n; 6-Phospho-beta-D-glucosyl-(1,4)-D-glucose; 3-Ketosucrose; Levan; 1-alpha-D-[(1->4)-alpha-D-Glucosyl](n-1)-alpha-D-glucopyranoside; Sucrose 6-phosphate; alpha-Maltose 1-phosphate

Related pathways:
Glycolysis / Gluconeogenesis; Mycolic acid biosynthesis; Amino sugar and nucleotide sugar metabolism
